Pathway: Streptomycin biosynthesis - Stutzerimonas zhaodongensis
KEGG pathway pzd00521
Organism: Stutzerimonas zhaodongensis (Prokaryotes > Bacteria > other Gammaproteobacteria > Stutzerimonas)
Projected from a reference pathway through KEGG orthologs, so not all of it need apply to this organism.
Class: Metabolism > Biosynthesis of other secondary metabolites

Streptomycin is an aminocyclitol-aminoglycoside antibiotic produced by Streptomyces griseus. Streptomycin consists of aminocyclitol (streptidine), 6-deoxyhexose (streptose), and N-methyl-L-glucosamine moieties, which are formed by independent biosynthetic pathways. All of the moieties are derived from D-glucose. The streptidine moiety is synthesized via myo-inositol, which is then oxidized at C-1 and transaminated to give scyllo-inosamine. After phosphorylation, the compound is transamidinated by arginine. The same procedure is repeated at the C-3 position. The streptose moiety is made from D-glucose via a dTDP-glucose pathway. The exact biosynthetic route for the N-methyl-L-glucosamine moiety is unknown, though the biosynthetic gene cluster have been proposed.

## dTDP-L-Rha biosynthesis, Glc-1P => dTDP-L-Rha (module M00793, complete in this genome)
Step 1: D-Glucose 1-phosphate => dTDP-glucose. dTTP + D-Glucose 1-phosphate <=> Diphosphate + dTDP-glucose (R02328, EC 2.7.7.24). Catalysed by glucose-1-phosphate thymidylyltransferase: rfbA (KQ248_05260).
Step 2: dTDP-glucose => dTDP-4-oxo-6-deoxy-D-glucose. dTDP-glucose <=> dTDP-4-oxo-6-deoxy-D-glucose + H2O (R06513, EC 4.2.1.46). Catalysed by dTDP-glucose 4,6-dehydratase: rfbB (KQ248_05265).
Step 3: dTDP-4-oxo-6-deoxy-D-glucose <=> dTDP-4-dehydro-beta-L-rhamnose (R06514, EC 5.1.3.13). Catalysed by dTDP-4-dehydrorhamnose 3,5-epimerase: rfbC (KQ248_05255).
Step 4: dTDP-4-dehydro-beta-L-rhamnose => dTDP-L-rhamnose. dTDP-L-rhamnose + NADP+ <=> dTDP-4-dehydro-beta-L-rhamnose + NADPH + H+ (R02777, EC 1.1.1.133). Catalysed by dTDP-4-dehydrorhamnose reductase: KQ248_00700, rfbD (KQ248_05250), rfbD (KQ248_09950).

## Further reactions
* D-Glucose 1-phosphate <=> D-Glucose 6-phosphate (R08639, EC 5.4.2.2). Catalysed by phosphoglucomutase: pgm (KQ248_14860); phosphomannomutase / phosphoglucomutase: algC (KQ248_01840).
* 1D-myo-Inositol 3-phosphate => myo-Inositol. 1D-myo-Inositol 3-phosphate + H2O <=> myo-Inositol + Orthophosphate (R01187, EC 3.1.3.25). Catalysed by myo-inositol-1(or 4)-monophosphatase: KQ248_11260, KQ248_11675.
* D-Glucose => D-Glucose 6-phosphate. ATP + D-Glucose <=> ADP + D-Glucose 6-phosphate (R00299, EC 2.7.1.2). Catalysed by glucokinase: KQ248_17345.

## Compounds on the reference map, across all species
D-Glucose; D-Glucose 6-phosphate; D-Glucose 1-phosphate; myo-Inositol; Streptomycin; dTDP-4-dehydro-beta-L-rhamnose; 2,4,6/3,5-Pentahydroxycyclohexanone; dTDP-glucose; Streptidine 6-phosphate; Streptomycin 6-phosphate; 1-Amino-1-deoxy-scyllo-inositol; Dihydrostreptomycin 6-phosphate; 1-Amino-1-deoxy-scyllo-inositol 4-phosphate; 1-Guanidino-1-deoxy-scyllo-inositol 4-phosphate; 1D-1-Guanidino-3-amino-1,3-dideoxy-scyllo-inositol; dTDP-L-rhamnose; dTDP-L-dihydrostreptose; 1D-myo-Inositol 3-phosphate; 1-Guanidino-1-deoxy-scyllo-inositol; 1D-1-Guanidino-1-deoxy-3-dehydro-scyllo-inositol; O-(1->4)-alpha-L-Dihydrostreptosyl-streptidine 6-phosphate; NDP-N-methyl-L-glucosamine; N1-Amidinostreptamine 6-phosphate; dTDP-4-oxo-6-deoxy-D-glucose

## Modules complete in this genome
* dTDP-L-Rha biosynthesis, Glc-1P => dTDP-L-Rha (M00793)

## Related pathways
* Polyketide sugar unit biosynthesis
